A KEGG organism pathway
Organism: Gloeocapsa sp. PCC 7428 (Prokaryotes > Bacteria > Cyanobacteriota > Gloeocapsa)
Derived from the reference map by orthology, which does not show that the pathway is active here.

## Reactions
- Chorismate <=> Isochorismate (R01717, EC 5.4.4.2). Catalysed by menaquinone-specific isochorismate synthase: Glo7428_3303.
- Isochorismate => Salicylate. Isochorismate <=> Salicylate + Pyruvate (R06602, EC 4.2.99.21). Catalysed by salicylate synthetase: Glo7428_4813.

This pathway is Biosynthesis of siderophore group nonribosomal peptides - Gloeocapsa sp. PCC 7428.
KEGG pathway glp01053
Class: Metabolism > Metabolism of terpenoids and polyketides
